Organism: Saccharomyces cerevisiae S288C

Components:
1. SEC22 (Protein transport protein SEC22, UniProt P22214)
2. SEC20 (Protein transport protein SEC20, UniProt P28791)
3. TIP20 (Protein transport protein TIP20, UniProt P33891)
4. YKT6 (Synaptobrevin homolog YKT6, UniProt P36015)
5. UFE1 (Syntaxin UFE1, UniProt P41834)
6. USE1 (Protein transport protein USE1, UniProt P53146)
7. DSL1 (Protein transport protein DSL1, UniProt P53847)
8. SEC39 (Protein transport protein SEC39, UniProt Q12745)

Evidence: machine learning method evidence used in automatic assertion (ECO:0008004)

Complex: Predicted complex DSL1-SEC20-SEC22-SEC39 and others
Complex Portal accession: CPX-27128